NUPR1: predicted functional interactions
Reactome functional interaction network. Organism: Homo sapiens.

- NUPR1 has a predicted functional interaction (classifier score) with MYOD1 (0.91).